Nitrate reduction (assimilation) in Luteipulveratus halotolerans

Class: Nitrogen metabolism. Proteins placed by automatic annotation (unreviewed entries).

Member: assimilatory sulfite reductase (ferredoxin) (EC 1.8.7.1). Genes: VV01_16155 (A0A0L6CL08)
  hydrogen sulfide + 6 oxidized [2Fe-2S]-[ferredoxin] + 3 H2O = sulfite + 6 reduced [2Fe-2S]-[ferredoxin] + 7 H(+) [RHEA:23132]
